L-isoleucine biosynthesis in Methanoregula formicica SMSP

Class: Amino-acid biosynthesis. Proteins placed by automatic annotation (unreviewed entries).

Sub-pathway: 2-oxobutanoate from pyruvate
Step 1 of 3: (R)-citramalate synthase (EC 2.3.3.21). Genes: cimA (Metfor_1683, L0HFE1)
  pyruvate + acetyl-CoA + H2O = (3R)-citramalate + CoA + H(+) [RHEA:19045]

Sub-pathway: L-isoleucine from 2-oxobutanoate
Step 1 of 4: acetolactate synthase (EC 2.2.1.6). Genes: Metfor_1685 (L0HDC9), Metfor_1684 (U3GM72)
  2 pyruvate + H(+) = (2S)-2-acetolactate + CO2 [RHEA:25249]
Step 2 of 4: ketol-acid reductoisomerase (NADP(+)) (EC 1.1.1.86); ketol-acid reductoisomerase [NAD(P)(+)] (EC 1.1.1.383); ketol-acid reductoisomerase (NAD(+)) (EC 1.1.1.382). Genes: ilvC (Metfor_2711, L0HIV9)
  (2R)-2,3-dihydroxy-3-methylbutanoate + NADP(+) = (2S)-2-acetolactate + NADPH + H(+) [RHEA:22068]
  (2R,3R)-2,3-dihydroxy-3-methylpentanoate + NADP(+) = (S)-2-ethyl-2-hydroxy-3-oxobutanoate + NADPH + H(+) [RHEA:13493]
  (2R)-2,3-dihydroxy-3-methylbutanoate + NAD(+) = (2S)-2-acetolactate + NADH + H(+) [RHEA:30627]
Step 3 of 4: dihydroxy-acid dehydratase (EC 4.2.1.9). Genes: ilvD (Metfor_1657, L0HFY9)
  (2R)-2,3-dihydroxy-3-methylbutanoate = 3-methyl-2-oxobutanoate + H2O [RHEA:24809]
  (2R,3R)-2,3-dihydroxy-3-methylpentanoate = (S)-3-methyl-2-oxopentanoate + H2O [RHEA:27694]
Step 4 of 4: branched-chain-amino-acid transaminase (EC 2.6.1.42). Genes: ilvE (Metfor_1744, L0HHH2)
  L-leucine + 2-oxoglutarate = 4-methyl-2-oxopentanoate + L-glutamate [RHEA:18321]
  L-valine + 2-oxoglutarate = 3-methyl-2-oxobutanoate + L-glutamate [RHEA:24813]
  L-isoleucine + 2-oxoglutarate = (S)-3-methyl-2-oxopentanoate + L-glutamate [RHEA:24801]
